Retinol metabolism in Bipolaris sorokiniana
Subsystem of Bipolaris_sorokiniana_COBRApy_compatible (JorgeAEP/JorgeEspejel_MasterThesis), a genome-scale metabolic model of Bipolaris sorokiniana. It holds 18 reactions and 60 genes.

reaction | equation | compartment | EC | gene rule | PMID
R00032: beta-carotene:oxygen 15,15'-oxidoreductase (bond-cleaving) | Oxygen + beta-Carotene ⇌ 2 Retinal | system | 1.13.11.63 | COCSADRAFT_264699 | -
R02123: retinal:NAD+ oxidoreductase | H2O + NAD+ + Retinal ⇌ NADH + H+ + Retinoate | system | 1.2.1.36 | COCSADRAFT_28936 or COCSADRAFT_159481 or COCSADRAFT_183174 or COCSADRAFT_131194 | -
R02125: retinal:oxygen oxidoreductase | H2O + Oxygen + Retinal ⇌ Hydrogen peroxide + Retinoate | system | 1.2.3.1 | COCSADRAFT_105648 or COCSADRAFT_172265 | -
R08390: rxn11900 | Oxygen + Retinoate + [Reduced NADPH---hemoprotein reductase] → H2O + [Oxidized NADPH---hemoprotein reductase] + all-trans-18-Hydroxyretinoic acid | system | 1.14.14.1, 1.14.14.- | COCSADRAFT_204412 or COCSADRAFT_90707 or COCSADRAFT_144700 or COCSADRAFT_81362 or COCSADRAFT_241315 or COCSADRAFT_170769 or COCSADRAFT_214700 or COCSADRAFT_38535 or COCSADRAFT_349154 or COCSADRAFT_348415 or COCSADRAFT_200558 or COCSADRAFT_99931 or COCSADRAFT_143540 or COCSADRAFT_37040 or COCSADRAFT_40532 or COCSADRAFT_188512 or COCSADRAFT_34883 or COCSADRAFT_185915 or COCSADRAFT_149435 or COCSADRAFT_176329 or COCSADRAFT_202450 or COCSADRAFT_197249 or COCSADRAFT_135263 or COCSADRAFT_21313 | -
R08392: rxn11902 | Oxygen + Retinoate + [Reduced NADPH---hemoprotein reductase] ⇌ H2O + [Oxidized NADPH---hemoprotein reductase] + all-trans-4-Hydroxyretinoic acid | system | 1.14.14.1, 1.14.14.- | COCSADRAFT_204412 or COCSADRAFT_90707 or COCSADRAFT_144700 or COCSADRAFT_81362 or COCSADRAFT_241315 or COCSADRAFT_170769 or COCSADRAFT_214700 or COCSADRAFT_38535 or COCSADRAFT_349154 or COCSADRAFT_76274 or COCSADRAFT_348415 or COCSADRAFT_200558 or COCSADRAFT_99931 or COCSADRAFT_143540 or COCSADRAFT_37040 or COCSADRAFT_188512 or COCSADRAFT_34883 or COCSADRAFT_185915 or COCSADRAFT_149435 or COCSADRAFT_176329 or COCSADRAFT_202450 or COCSADRAFT_135263 or COCSADRAFT_21313 | -
R08391: rxn11901 | NADPH + Oxygen + H+ + Retinoate → H2O + NADP+ + all-trans-5,6-Epoxyretinoic acid | system | 1.14.14.1, 1.14.14.- | COCSADRAFT_204412 or COCSADRAFT_90707 or COCSADRAFT_144700 or COCSADRAFT_81362 or COCSADRAFT_241315 or COCSADRAFT_170769 or COCSADRAFT_38535 or COCSADRAFT_349154 or COCSADRAFT_348415 or COCSADRAFT_200558 or COCSADRAFT_99931 or COCSADRAFT_143540 or COCSADRAFT_37040 or COCSADRAFT_188512 or COCSADRAFT_34883 or COCSADRAFT_185915 or COCSADRAFT_149435 or COCSADRAFT_176329 or COCSADRAFT_202450 or COCSADRAFT_135263 or COCSADRAFT_21313 | -
R02124: retinol:NAD+ oxidoreductase | NAD+ + Retinol ⇌ NADH + H+ + Retinal | system | 1.1.1.1, 1.1.1.105 | COCSADRAFT_128373 or COCSADRAFT_105805 or COCSADRAFT_91429 or COCSADRAFT_102345 or COCSADRAFT_31931 or COCSADRAFT_182842 or COCSADRAFT_132964 or COCSADRAFT_84746 or COCSADRAFT_41309 or COCSADRAFT_39728 | -
R08379: retinol: NADP+ oxidoreductase | NADP+ + Retinol ⇌ NADPH + H+ + Retinal | system | 1.1.1.300, 1.1.1.- | COCSADRAFT_182842 or COCSADRAFT_34448 or COCSADRAFT_155785 or COCSADRAFT_275042 or COCSADRAFT_33820 or COCSADRAFT_195245 or COCSADRAFT_120964 or COCSADRAFT_132964 or COCSADRAFT_142026 or COCSADRAFT_84746 or COCSADRAFT_41309 or COCSADRAFT_39728 or COCSADRAFT_345537 or COCSADRAFT_41509 or COCSADRAFT_140418 or COCSADRAFT_78313 or COCSADRAFT_347929 or COCSADRAFT_181715 or COCSADRAFT_123357 | -
R02366: acyl-CoA:retinol O-acyltransferase | Acyl-CoA + Retinol ⇌ CoA + Retinyl ester | system | 2.3.1.76 | COCSADRAFT_91729 or COCSADRAFT_183068 | -
R02367: palmitoyl-CoA:retinol O-acyltransferase | Palmitoyl-CoA + Retinol ⇌ CoA + Retinyl palmitate | system | 2.3.1.76 | COCSADRAFT_91729 or COCSADRAFT_183068 | -
R03048: 11-cis-retinol:NAD+ oxidoreductase | NAD+ + 11-cis-Retinol ⇌ NADH + H+ + 11-cis-Retinal | system | 1.1.1.315, 1.1.1.- | COCSADRAFT_182842 or COCSADRAFT_132964 or COCSADRAFT_84746 or COCSADRAFT_41309 or COCSADRAFT_39728 | -
R08380: 11-cis-retinol: NADP+ oxidoreductase | NADP+ + 11-cis-Retinol ⇌ NADPH + H+ + 11-cis-Retinal | system | 1.1.1.- | COCSADRAFT_132964 or COCSADRAFT_84746 or COCSADRAFT_41309 or COCSADRAFT_39728 or COCSADRAFT_345537 or COCSADRAFT_41509 or COCSADRAFT_140418 or COCSADRAFT_78313 or COCSADRAFT_347929 or COCSADRAFT_181715 | -
R08381: palmitoyl-CoA:retinol O-acyltransferase | Palmitoyl-CoA + 11-cis-Retinol ⇌ CoA + 11-cis-Retinyl palmitate | system | 2.3.1.76 | COCSADRAFT_91729 | -
R08382: 9-cis-retinol:NAD+ oxidoreductase | NAD+ + 9-cis-Retinol ⇌ NADH + H+ + 9-cis-Retinal | system | 1.1.1.315 | COCSADRAFT_182842 | -
R08383: rxn11894 | NADP+ + 9-cis-Retinol ⇌ NADPH + H+ + 9-cis-Retinal | system | 1.1.1.- | COCSADRAFT_34448 or COCSADRAFT_275042 or COCSADRAFT_33820 or COCSADRAFT_195245 or COCSADRAFT_120964 or COCSADRAFT_142026 or COCSADRAFT_345537 or COCSADRAFT_41509 or COCSADRAFT_140418 or COCSADRAFT_78313 or COCSADRAFT_347929 or COCSADRAFT_181715 | -
R08384: retinal:oxygen oxidoreductase | H2O + Oxygen + 9-cis-Retinal ⇌ Hydrogen peroxide + 9-cis-Retinoic acid | system | 1.2.3.1 | COCSADRAFT_105648 or COCSADRAFT_172265 | -
R08385: retinal:NAD+ oxidoreductase | H2O + NAD+ + 9-cis-Retinal ⇌ NADH + H+ + 9-cis-Retinoic acid | system | 1.2.1.36 | COCSADRAFT_28936 or COCSADRAFT_159481 or COCSADRAFT_183174 or COCSADRAFT_131194 | -
R11952: all-trans-retinol,reduced adrenodoxin:oxygen 3,4-oxidoreductase | Oxygen + 2 H+ + Retinol + 2 Reduced adrenal ferredoxin → 2 H2O + 2 Oxidized adrenal ferredoxin + all-trans-3,4-Didehydroretinol | system | 1.14.19.53 | COCSADRAFT_143540 or COCSADRAFT_37040 or COCSADRAFT_40532 or COCSADRAFT_341790 or COCSADRAFT_155635 or COCSADRAFT_176329 | -